Pantothenate and CoA biosynthesis - Ehrlichia japonica
KEGG pathway ehh00770
Organism: Ehrlichia japonica (Prokaryotes > Bacteria > Alphaproteobacteria > Ehrlichia)
Derived from the reference map by orthology, which does not show that the pathway is active here.
Class: Metabolism > Metabolism of cofactors and vitamins

[Coenzyme A biosynthesis, pantothenate => CoA (module M00120, partly present)]
(1) Pantothenate => D-4'-Phosphopantothenate. ATP + Pantothenate <=> ADP + D-4'-Phosphopantothenate (R03018, EC 2.7.1.33). Catalysed by type III pantothenate kinase: coaX (EHF_0817).
(2) D-4'-Phosphopantothenate => (R)-4'-Phosphopantothenoyl-L-cysteine. CTP + D-4'-Phosphopantothenate + L-Cysteine <=> CMP + Diphosphate + (R)-4'-Phosphopantothenoyl-L-cysteine (R04231, EC 6.3.2.5). Catalysed by phosphopantothenate---cysteine ligase (CTP): EHF_0326.
(3) (R)-4'-Phosphopantothenoyl-L-cysteine => Pantetheine 4'-phosphate. Reaction R03269. No gene is listed for this step.
(4) Pantetheine 4'-phosphate <=> Dephospho-CoA. ATP + Pantetheine 4'-phosphate <=> Diphosphate + Dephospho-CoA (R03035, EC 2.7.7.3). Catalysed by pantetheine-phosphate adenylyltransferase: coaD (EHF_0646).
(5) Dephospho-CoA => CoA. ATP + Dephospho-CoA <=> ADP + CoA (R00130, EC 2.7.1.24). Catalysed by dephospho-CoA kinase: coaE (EHF_0704).

[Further reactions]
* CoA + Apo-[acyl-carrier protein] => Acyl-carrier protein + Adenosine 3',5'-bisphosphate. CoA + Apo-[acyl-carrier protein] <=> Adenosine 3',5'-bisphosphate + Acyl-carrier protein (R01625, EC 2.7.8.7). Catalysed by holo-[acyl-carrier protein] synthase: acpS (EHF_0650).
* Pantetheine => Pantetheine 4'-phosphate. ATP + Pantetheine <=> ADP + Pantetheine 4'-phosphate (R02971, EC 2.7.1.33). Catalysed by type III pantothenate kinase: coaX.
* N-((R)-Pantothenoyl)-L-cysteine => (R)-4'-Phosphopantothenoyl-L-cysteine. ATP + N-((R)-Pantothenoyl)-L-cysteine <=> ADP + (R)-4'-Phosphopantothenoyl-L-cysteine (R04391, EC 2.7.1.33). Catalysed by type III pantothenate kinase: coaX.
